UMP biosynthesis via salvage pathway in Drosophila sechellia

Class: Pyrimidine metabolism. Proteins placed by automatic annotation (unreviewed entries).

Sub-pathway: UMP from uridine
Step 1 of 1: uridine/cytidine kinase (EC 2.7.1.48). Genes: Dsec\GM21771 (Dsec_GM21771, B4HML0)
  uridine + ATP = UMP + ADP + H(+) [RHEA:16825]
  cytidine + ATP = CMP + ADP + H(+) [RHEA:24674]
Step 1 of 1: uridine/cytidine kinase (EC 2.7.1.48). Genes: Dsec\GM26584 (Dsec_GM26584, B4HGL7)
  cytidine + ATP = CMP + ADP + H(+) [RHEA:24674]
  uridine + ATP = UMP + ADP + H(+) [RHEA:16825]

Sub-pathway: uracil from uridine (phosphorylase route)
Step 1 of 1: uridine phosphorylase (EC 2.4.2.3); pyrimidine-nucleoside phosphorylase (EC 2.4.2.2). Genes: Dsec\GM15599 (Dsec_GM15599, B4I8E1)
  uridine + phosphate = alpha-D-ribose 1-phosphate + uracil [RHEA:24388]
